Tetrahydrofolate interconversion in Rufibacter hautae

Class: One-carbon metabolism. Proteins placed by automatic annotation (unreviewed entries).

Member: glycine hydroxymethyltransferase (EC 2.1.2.1). Genes: glyA (FOA19_07355, A0A5B6TLV5)
  (6R)-5,10-methylene-5,6,7,8-tetrahydrofolate + glycine + H2O = (6S)-5,6,7,8-tetrahydrofolate + L-serine [RHEA:15481]
Member: methylenetetrahydrofolate reductase (NADH) (EC 1.5.1.54); methylenetetrahydrofolate reductase [NAD(P)H] (EC 1.5.1.20). Genes: metF (FOA19_03205, A0A5B6TH28)
  (6S)-5-methyl-5,6,7,8-tetrahydrofolate + NAD(+) = (6R)-5,10-methylene-5,6,7,8-tetrahydrofolate + NADH + H(+) [RHEA:19821]
Member: methylenetetrahydrofolate dehydrogenase (NADP(+)) (EC 1.5.1.5); methenyltetrahydrofolate cyclohydrolase (EC 3.5.4.9). Genes: folD (FOA19_14450, A0A5B6TPT5)
  (6R)-5,10-methylene-5,6,7,8-tetrahydrofolate + NADP(+) = (6R)-5,10-methenyltetrahydrofolate + NADPH [RHEA:22812]
  (6R)-5,10-methenyltetrahydrofolate + H2O = (6R)-10-formyltetrahydrofolate + H(+) [RHEA:23700]
